# Glycine, serine and threonine metabolism - Saccharomonospora xinjiangensis
KEGG pathway sacc00260
Organism: Saccharomonospora xinjiangensis (Prokaryotes > Bacteria > Actinomycetota > Saccharomonospora)
The steps and any description are KEGG's general ones. This genome's genes are matched to them by orthology.
Class: Metabolism > Amino acid metabolism

Serine is derived from 3-phospho-D-glycerate, an intermediate of glycolysis, and glycine is derived from serine. Threonine is an essential amino acid, which animals cannot synthesize. In bacteria and plants, threonine is derived from aspartate.

Threonine biosynthesis, aspartate => homoserine => threonine (module M00018, complete in this genome):
(1) L-Aspartate => 4-Phospho-L-aspartate. ATP + L-Aspartate <=> ADP + 4-Phospho-L-aspartate (R00480, EC 2.7.2.4). Catalysed by aspartate kinase: ask (EYD13_20145).
(2) 4-Phospho-L-aspartate => L-Aspartate 4-semialdehyde. L-Aspartate 4-semialdehyde + Orthophosphate + NADP+ <=> 4-Phospho-L-aspartate + NADPH + H+ (R02291, EC 1.2.1.11). Catalysed by aspartate-semialdehyde dehydrogenase: asd (EYD13_20140).
(3) L-Aspartate 4-semialdehyde <=> L-Homoserine. L-Homoserine + NAD+ <=> L-Aspartate 4-semialdehyde + NADH + H+ (R01773, EC 1.1.1.3). Catalysed by homoserine dehydrogenase: hom (EYD13_16545). Alternatively: L-Homoserine + NADP+ <=> L-Aspartate 4-semialdehyde + NADPH + H+ (R01775, EC 1.1.1.3). Catalysed by homoserine dehydrogenase: hom.
(4) L-Homoserine => O-Phospho-L-homoserine. ATP + L-Homoserine <=> ADP + O-Phospho-L-homoserine (R01771, EC 2.7.1.39). Catalysed by homoserine kinase: thrB (EYD13_16535).
(5) O-Phospho-L-homoserine => L-Threonine. O-Phospho-L-homoserine + H2O <=> L-Threonine + Orthophosphate (R01466, EC 4.2.3.1). Catalysed by threonine synthase: thrC1 (EYD13_04310), thrC2 (EYD13_06890), thrC3 (EYD13_16540).

Ectoine biosynthesis, aspartate => ectoine (module M00033, complete in this genome):
(1) L-Aspartate => 4-Phospho-L-aspartate. Reaction R00480 (ask), as in step 1 of module M00018.
(2) 4-Phospho-L-aspartate => L-Aspartate 4-semialdehyde. Reaction R02291 (asd), as in step 2 of module M00018.
(3) L-Aspartate 4-semialdehyde => L-2,4-Diaminobutanoate. L-Glutamate + L-Aspartate 4-semialdehyde <=> 2-Oxoglutarate + L-2,4-Diaminobutanoate (R06977, EC 2.6.1.76). Catalysed by diaminobutyrate-2-oxoglutarate transaminase: ectB (EYD13_19300).
(4) L-2,4-Diaminobutanoate => N(gamma)-Acetyldiaminobutyrate. L-2,4-Diaminobutanoate + Acetyl-CoA <=> N(gamma)-Acetyldiaminobutyrate + CoA (R06978, EC 2.3.1.178). Catalysed by L-2,4-diaminobutyric acid acetyltransferase: ectA (EYD13_19305).
(5) N(gamma)-Acetyldiaminobutyrate => Ectoine. N(gamma)-Acetyldiaminobutyrate <=> H2O + Ectoine (R06979, EC 4.2.1.108). Catalysed by L-ectoine synthase: ectC (EYD13_19295).

Serine biosynthesis, glycerate-3P => serine (module M00020, complete in this genome):
(1) 3-Phospho-D-glycerate <=> 3-Phosphonooxypyruvate. 3-Phospho-D-glycerate + NAD+ <=> 3-Phosphonooxypyruvate + NADH + H+ (R01513, EC 1.1.1.95). Catalysed by D-3-phosphoglycerate dehydrogenase / 2-oxoglutarate reductase: serA (EYD13_04865).
(2) 3-Phosphonooxypyruvate <=> O-Phospho-L-serine. O-Phospho-L-serine + 2-Oxoglutarate <=> 3-Phosphonooxypyruvate + L-Glutamate (R04173, EC 2.6.1.52). Catalysed by phosphoserine aminotransferase: serC (EYD13_18740).
(3) O-Phospho-L-serine => L-Serine. O-Phospho-L-serine + H2O <=> L-Serine + Orthophosphate (R00582, EC 3.1.3.3). Catalysed by phosphoserine phosphatase: serB2 (EYD13_16195).

Glycine cleavage system (module M00621, complete in this genome):
(1) Glycine + Lipoylprotein <=> [Protein]-S8-aminomethyldihydrolipoyllysine + CO2 (R03425, EC 1.4.4.2). Catalysed by glycine cleavage system P protein (glycine dehydrogenase): gcvP (EYD13_07180).
(2) [Protein]-S8-aminomethyldihydrolipoyllysine + Tetrahydrofolate <=> Dihydrolipoylprotein + 5,10-Methylenetetrahydrofolate + Ammonia (R04125, EC 2.1.2.10). Catalysed by glycine cleavage system T protein (aminomethyltransferase): gcvT1 (EYD13_07185).
(3) Dihydrolipoylprotein => Lipoylprotein. Dihydrolipoylprotein + NAD+ <=> Lipoylprotein + NADH + H+ (R03815, EC 1.8.1.4). Catalysed by dihydrolipoyl dehydrogenase: pdhD1 (EYD13_05730), lpdC (EYD13_06045), pdhD2 (EYD13_11790).
(4) From the substrate of step 2: Glycine + Tetrahydrofolate => Ammonia + 5,10-Methylenetetrahydrofolate. Glycine + Tetrahydrofolate + NAD+ <=> 5,10-Methylenetetrahydrofolate + Ammonia + CO2 + NADH + H+ (R01221, EC 1.4.1.27). Catalysed by glycine cleavage system P protein (glycine dehydrogenase): gcvP; dihydrolipoyl dehydrogenase: pdhD1, lpdC, pdhD2; glycine cleavage system T protein (aminomethyltransferase): gcvT1; glycine cleavage system H protein: gcvH1 (EYD13_07190), gcvH2 (EYD13_12590).

Further reactions:
  Glycine <=> L-Serine. 5,10-Methylenetetrahydrofolate + Glycine + H2O <=> Tetrahydrofolate + L-Serine (R00945, EC 2.1.2.1). Catalysed by glycine hydroxymethyltransferase: glyA1 (EYD13_07195), glyA2 (EYD13_11580).
  L-Serine => Pyruvate. L-Serine <=> Pyruvate + Ammonia (R00220, EC 4.3.1.19). Catalysed by threonine dehydratase: tdcB1 (EYD13_06030), tdcB2 (EYD13_08260), ilvA (EYD13_13035), tdcB3 (EYD13_17650).
  L-Serine + L-Homocysteine => L-Cystathionine. L-Serine + L-Homocysteine <=> L-Cystathionine + H2O (R01290, EC 4.2.1.22). Catalysed by cystathionine beta-synthase: cbs (EYD13_17670).
  Ectoine => 5-Hydroxyectoine. Ectoine + 2-Oxoglutarate + Oxygen <=> 5-Hydroxyectoine + Succinate + CO2 (R08050, EC 1.14.11.55). Catalysed by ectoine hydroxylase: EYD13_19290.
  L-Threonine <=> Glycine. L-Threonine <=> Glycine + Acetaldehyde (R00751, EC 4.1.2.48). Catalysed by threonine aldolase: ltaA (EYD13_21180).
  Glycine <=> L-Allothreonine. L-Allothreonine <=> Glycine + Acetaldehyde (R06171, EC 4.1.2.48). Catalysed by threonine aldolase: ltaA.
  L-Threonine => 2-Oxobutanoate. L-Threonine <=> 2-Oxobutanoate + Ammonia (R00996, EC 4.3.1.19). Catalysed by threonine dehydratase: tdcB1, tdcB2, ilvA, tdcB3.
  L-Serine => L-Cysteine. L-Serine + Hydrogen sulfide <=> L-Cysteine + H2O (R00891, EC 4.2.1.22). Catalysed by cystathionine beta-synthase: cbs.
  L-Serine => Phosphatidylserine. CDP-diacylglycerol + L-Serine <=> CMP + Phosphatidylserine (R01800, EC 2.7.8.8). Catalysed by CDP-diacylglycerol---serine O-phosphatidyltransferase: EYD13_19150.
  L-Serine => L-Tryptophan. L-Serine + Indoleglycerol phosphate <=> L-Tryptophan + D-Glyceraldehyde 3-phosphate + H2O (R02722, EC 4.2.1.20). Catalysed by tryptophan synthase alpha chain: trpA (EYD13_15370); tryptophan synthase beta chain: trpB (EYD13_15375).
  D-Glycerate => 2-Phospho-D-glycerate. D-Glycerate + ATP <=> 2-Phospho-D-glycerate + ADP (R08572, EC 2.7.1.165). Catalysed by glycerate 2-kinase: garK1 (EYD13_07060), garK2 (EYD13_11290).
  2-Phospho-D-glycerate <=> 3-Phospho-D-glycerate (R01518, EC 5.4.2.11). Catalysed by 2,3-bisphosphoglycerate-dependent phosphoglycerate mutase: gpmA (EYD13_01550).

Modules complete in this genome:
  Serine biosynthesis, glycerate-3P => serine (M00020)
  Ectoine biosynthesis, aspartate => ectoine (M00033)
  Threonine biosynthesis, aspartate => homoserine => threonine (M00018)
  Glycine cleavage system (M00621)
